Pathway: Various types of N-glycan biosynthesis - Phalaenopsis equestris
KEGG pathway peq00513
Organism: Phalaenopsis equestris (Eukaryotes > Plants > Monocots > Orchid family)
Projected from a reference pathway through KEGG orthologs, so not all of it need apply to this organism.
Class: Metabolism > Glycan biosynthesis and metabolism

## Reactions
  (Glc)3 (GlcNAc)2 (Man)9 (PP-Dol)1 + Protein asparagine => Dolichyl diphosphate + (Glc)3 (GlcNAc)2 (Man)9 (Asn)1. Protein asparagine + G00008 <=> Dolichyl diphosphate + G00009 (R05976, EC 2.4.99.18). Catalysed by dolichyl-diphosphooligosaccharide---protein glycosyltransferase subunit 4: 110026637; dolichyl-diphosphooligosaccharide---protein glycosyltransferase: 110022798, 110025550; dolichyl-diphosphooligosaccharide---protein glycosyltransferase subunit 1 (ribophorin I): 110026631, 110037274, 110038814; dolichyl-diphosphooligosaccharide---protein glycosyltransferase subunit 2 (ribophorin II): 110023245; dolichyl-diphosphooligosaccharide---protein glycosyltransferase subunit DAD1/OST2: 110034004; dolichyl-diphosphooligosaccharide---protein glycosyltransferase subunit DDOST/WBP1: 110023364; dolichyl-diphosphooligosaccharide---protein glycosyltransferase subunit MAGT1/TUSC3: 110035753; oligosaccharyltransferase complex subunit OSTC: 110020123; transmembrane protein 258: 110026853.
  (GlcNAc)2 (Man)9 (Asn)1 => (GlcNAc)2 (Man)8 (Asn)1. H2O + G00011 <=> D-Mannose + G10694 (R06722, EC 3.2.1.209). Catalysed by endoplasmic reticulum Man9GlcNAc2 1,2-alpha-mannosidase: 110022272.
  (GlcNAc)2 (Man)8 (Asn)1 => (GlcNAc)2 (Man)5 (Asn)1. G10694 + 3 H2O <=> G00012 + 3 D-Mannose (R12479, EC 3.2.1.113). Catalysed by mannosyl-oligosaccharide alpha-1,2-mannosidase: 110023373.
  (GlcNAc)2 (Man)5 (Asn)1 => (GlcNAc)3 (Man)5 (Asn)1. UDP-N-acetyl-D-glucosamine + G00012 <=> UDP + G00013 (R05983, EC 2.4.1.101). Catalysed by alpha-1,3-mannosyl-glycoprotein beta-1,2-N-acetylglucosaminyltransferase: 110025694, 110039002.
  (GlcNAc)3 (Man)5 (Asn)1 => (GlcNAc)3 (Man)3 (Asn)1. G00013 + 2 H2O <=> G00014 + 2 alpha-D-Mannose (R05984, EC 3.2.1.114). Catalysed by alpha-mannosidase II: 110026121.
  (GlcNAc)3 (Man)3 (Asn)1 => (GlcNAc)4 (Man)3 (Asn)1. UDP-N-acetyl-D-glucosamine + G00014 <=> UDP + G00015 (R05985, EC 2.4.1.143). Catalysed by alpha-1,6-mannosyl-glycoprotein beta-1,2-N-acetylglucosaminyltransferase: 110033504.
  (GlcNAc)4 (Man)3 (Asn)1 => (GlcNAc)4 (Man)3 (Xyl)1 (Asn)1. UDP-D-xylose + G00015 <=> UDP + G00179 (R06016, EC 2.4.2.38). Catalysed by glycoprotein 2-beta-D-xylosyltransferase: 110029936, 110038399.
  (GlcNAc)4 (Man)3 (Xyl)1 (Asn)1 => (GlcNAc)4 (LFuc)1 (Man)3 (Xyl)1 (Asn)1. GDP-L-fucose + G00179 <=> GDP + G13056 (R09318, EC 2.4.1.214). Catalysed by glycoprotein 3-alpha-L-fucosyltransferase: 110029537.
  (GlcNAc)3 (LFuc)1 (Man)3 (Asn)1 => (GlcNAc)3 (LFuc)2 (Man)3. GDP-L-fucose + G10770 <=> GDP + G05477 (R11318, EC 2.4.1.214). Catalysed by glycoprotein 3-alpha-L-fucosyltransferase: 110029537.
  UDP-N-acetyl-D-glucosamine + N-Acetyl-D-glucosaminyldiphosphodolichol <=> UDP + N,N'-Chitobiosyldiphosphodolichol (R05970, EC 2.4.1.141). Catalysed by beta-1,4-N-acetylglucosaminyltransferase: 110032929; beta-1,4-N-acetylglucosaminyltransferase: 110031754.
  GDP-D-mannose + N,N'-Chitobiosyldiphosphodolichol <=> GDP + G00003 (R05972, EC 2.4.1.142). Catalysed by beta-1,4-mannosyltransferase: 110022877.
  GDP-D-mannose + G00003 <=> GDP + G00004 (R05973, EC 2.4.1.132). Catalysed by alpha-1,3/alpha-1,6-mannosyltransferase: 110034058.
  G00005 + GDP-D-mannose <=> G10526 + GDP (R06127, EC 2.4.1.131). Catalysed by alpha-1,2-mannosyltransferase: 110033276.
  G10526 + GDP-D-mannose <=> G00006 + GDP (R06128, EC 2.4.1.131). Catalysed by alpha-1,2-mannosyltransferase: 110033276.
  GDP-D-mannose + G00004 <=> GDP + G00005 (R06238, EC 2.4.1.257). Catalysed by alpha-1,3/alpha-1,6-mannosyltransferase: 110034058.
  Dolichyl phosphate D-mannose + G00006 <=> Dolichyl phosphate + G10595 (R06258, EC 2.4.1.258). Catalysed by alpha-1,3-mannosyltransferase: 110026944.
  Dolichyl phosphate D-mannose + G10596 <=> Dolichyl phosphate + G10597 (R06260, EC 2.4.1.260). Catalysed by alpha-1,6-mannosyltransferase: 110020637.
  Dolichyl phosphate D-mannose + G10597 <=> Dolichyl phosphate + G00007 (R06261, EC 2.4.1.261). Catalysed by alpha-1,2-mannosyltransferase: 110033732.

## Interactions and regulation (reference wiring, genes placed by orthology)
  110022272 [MAN1B] is linked to 110023373 [MAN1A_C] (relation type not given).
  110023373 [MAN1A_C] is linked to 110025694 [MGAT1]/110039002 [MGAT1] (relation type not given).
  110025694 [MGAT1]/110039002 [MGAT1] is linked to 110026121 [MAN2] (relation type not given).
  110026121 [MAN2] is linked to 110033504 [MGAT2] (relation type not given).
  110033504 [MGAT2] is linked to 110029936 [XYLT]/110038399 [XYLT] (relation type not given).
  110029936 [XYLT]/110038399 [XYLT] is linked to 110029537 [glycoprotein 3-alpha-L-fucosyltransferase] (relation type not given).
  110029537 [glycoprotein 3-alpha-L-fucosyltransferase] is linked to 110025050 [GALT1] and 110020592 [HEXA_B] group (110020592 [HEXA_B], 110020744 [HEXA_B], 110025837 [HEXA_B], 110026156 [HEXA_B]) (relation type not given).
  110025050 [GALT1] is linked to 110030264 [FUT13] (relation type not given).
  110030264 [FUT13] is linked to 110020592 [HEXA_B] group (relation type not given).

## Other genes on the map
  110025050: beta-1,3-galactosyltransferase GALT1 [K14413; EC 2.4.1.-]
  110030264: alpha-(1,4)-fucosyltransferase [K14412; EC 2.4.1.65]
  110020592: beta-hexosaminidase 1 [K12373; EC 3.2.1.52]
  110020744: beta-hexosaminidase 2 [K12373; EC 3.2.1.52]
  110025837: beta-hexosaminidase 3-like isoform X1 [K12373; EC 3.2.1.52]
  110026156: beta-hexosaminidase 2-like [K12373; EC 3.2.1.52]

## Modules complete in this genome
  N-glycosylation by oligosaccharyltransferase (M00072)
